Pyruvate metabolism - Serratia fonticola GS2
KEGG pathway sfg00620
Organism: Serratia fonticola GS2 (Prokaryotes > Bacteria > Enterobacteria > Serratia)
Projected from a reference pathway through KEGG orthologs, so not all of it need apply to this organism.
Class: Metabolism > Carbohydrate metabolism

Pyruvate oxidation, pyruvate => acetyl-CoA (module M00307, complete in this genome)
1) Pyruvate + Thiamin diphosphate => 2-(alpha-Hydroxyethyl)thiamine diphosphate. Pyruvate + Thiamin diphosphate <=> 2-(alpha-Hydroxyethyl)thiamine diphosphate + CO2 (R00014, EC 1.2.4.1). Catalysed by pyruvate dehydrogenase E1 component: aceE (AV650_25620).
2) 2-(alpha-Hydroxyethyl)thiamine diphosphate + Enzyme N6-(lipoyl)lysine <=> [Dihydrolipoyllysine-residue acetyltransferase] S-acetyldihydrolipoyllysine + Thiamin diphosphate (R03270, EC 1.2.4.1). Catalysed by pyruvate dehydrogenase E1 component: aceE.
3) [Dihydrolipoyllysine-residue acetyltransferase] S-acetyldihydrolipoyllysine <=> Acetyl-CoA + Enzyme N6-(dihydrolipoyl)lysine. Acetyl-CoA + Enzyme N6-(dihydrolipoyl)lysine <=> CoA + [Dihydrolipoyllysine-residue acetyltransferase] S-acetyldihydrolipoyllysine (R02569, EC 2.3.1.12). Catalysed by pyruvate dehydrogenase E2 component (dihydrolipoyllysine-residue acetyltransferase): aceF (AV650_25615).
  Alternative to steps 1-3: Pyruvate => Acetyl-CoA. Pyruvate + CoA + NAD+ <=> Acetyl-CoA + CO2 + NADH + H+ (R00209, EC 1.2.1.104). Catalysed by pyruvate dehydrogenase E1 component: aceE; dihydrolipoyl dehydrogenase: AV650_04035, AV650_25610; pyruvate dehydrogenase E2 component (dihydrolipoyllysine-residue acetyltransferase): aceF. Alternatively: 2 Reduced ferredoxin + Acetyl-CoA + CO2 + 2 H+ <=> 2 Oxidized ferredoxin + Pyruvate + CoA (R01196, EC 1.2.7.1). Catalysed by pyruvate-ferredoxin/flavodoxin oxidoreductase: AV650_17540. Alternatively: Pyruvate + CoA + Oxidized flavodoxin <=> Acetyl-CoA + CO2 + Reduced flavodoxin (R10866, EC 1.2.8.1). Catalysed by pyruvate-ferredoxin/flavodoxin oxidoreductase: AV650_17540.
4) Enzyme N6-(dihydrolipoyl)lysine <=> Enzyme N6-(lipoyl)lysine. Enzyme N6-(dihydrolipoyl)lysine + NAD+ <=> Enzyme N6-(lipoyl)lysine + NADH + H+ (R07618, EC 1.8.1.4). Catalysed by dihydrolipoyl dehydrogenase: AV650_04035, AV650_25610.

Phosphate acetyltransferase-acetate kinase pathway, acetyl-CoA => acetate (module M00579, complete in this genome)
1) Acetyl-CoA <=> Acetyl phosphate. Acetyl-CoA + Orthophosphate <=> CoA + Acetyl phosphate (R00230, EC 2.3.1.8). Catalysed by phosphate acetyltransferase: AV650_21370; putative phosphotransacetylase: AV650_06340.
2) Acetyl phosphate <=> Acetate. ATP + Acetate <=> ADP + Acetyl phosphate (R00315, EC 2.7.2.1). Catalysed by acetate kinase: AV650_21365.

CAM (Crassulacean acid metabolism), dark (module M00168, complete in this genome)
1) Phosphoenolpyruvate + CO2 => Oxaloacetate. Orthophosphate + Oxaloacetate <=> H2O + Phosphoenolpyruvate + CO2 (R00345, EC 4.1.1.31). Catalysed by phosphoenolpyruvate carboxylase: AV650_03995.
2) Oxaloacetate <=> (S)-Malate. (S)-Malate + NAD+ <=> Oxaloacetate + NADH + H+ (R00342, EC 1.1.1.37). Catalysed by malate dehydrogenase: AV650_05855.

Further reactions
  (S)-Malate <=> Pyruvate + CO2. (S)-Malate + NADP+ <=> Pyruvate + CO2 + NADPH + H+ (R00216, EC 1.1.1.40). Catalysed by malate dehydrogenase (oxaloacetate-decarboxylating)(NADP+): AV650_22805.
  Pyruvate <=> Phosphoenolpyruvate. ATP + Pyruvate + H2O <=> AMP + Phosphoenolpyruvate + Orthophosphate (R00199, EC 2.7.9.2). Catalysed by pyruvate, water dikinase: AV650_15875.
  Phosphoenolpyruvate => Pyruvate. ATP + Pyruvate <=> ADP + Phosphoenolpyruvate (R00200, EC 2.7.1.40). Catalysed by pyruvate kinase: AV650_18450, AV650_15940.
  Acetyl phosphate => Acetate. Acetyl phosphate + H2O <=> Acetate + Orthophosphate (R00317, EC 3.6.1.7). Catalysed by acylphosphatase: AV650_13555.
  Acetyl-CoA + Formate <=> Pyruvate. Acetyl-CoA + Formate <=> CoA + Pyruvate (R00212, EC 2.3.1.54). Catalysed by formate C-acetyltransferase: AV650_13240.
  Acetate <=> Acetyl adenylate. ATP + Acetate <=> Diphosphate + Acetyl adenylate (R00316, EC 6.2.1.1). Catalysed by acetyl-CoA synthetase: AV650_05300.
  Acetyl adenylate <=> Acetyl-CoA. Acetyl adenylate + CoA <=> AMP + Acetyl-CoA (R00236, EC 6.2.1.1). Catalysed by acetyl-CoA synthetase: AV650_05300.
  Acetyl-CoA => (S)-Malate. (S)-Malate + CoA <=> Acetyl-CoA + H2O + Glyoxylate (R00472, EC 2.3.3.9). Catalysed by malate synthase: AV650_00955, AV650_27795.
  (S)-Malate <=> Pyruvate. (S)-Malate + NAD+ <=> Pyruvate + CO2 + NADH + H+ (R00214, EC 1.1.1.38). Catalysed by malate dehydrogenase (oxaloacetate-decarboxylating): AV650_12530.
  Pyruvate => Acetate. Pyruvate + Ubiquinone + H2O <=> Acetate + Ubiquinol + CO2 (R03145, EC 1.2.5.1). Catalysed by pyruvate dehydrogenase (quinone): AV650_13095.
  Acetyl-CoA => Malonyl-CoA. ATP + Acetyl-CoA + HCO3- <=> ADP + Orthophosphate + Malonyl-CoA (R00742, EC 6.4.1.2). Catalysed by acetyl-CoA carboxylase, biotin carboxylase subunit: AV650_00560, AV650_27400; acetyl-CoA carboxylase carboxyl transferase subunit alpha: AV650_24425; acetyl-CoA carboxylase carboxyl transferase subunit beta: AV650_21705; acetyl-CoA carboxylase biotin carboxyl carrier protein: AV650_00555, AV650_27395.
  Acetyl-CoA => alpha-Isopropylmalate. alpha-Isopropylmalate + CoA <=> Acetyl-CoA + 3-Methyl-2-oxobutanoic acid + H2O (R01213, EC 2.3.3.13). Catalysed by 2-isopropylmalate synthase: AV650_07540, AV650_14510.
  Pyruvate <=> (R)-Lactate. (R)-Lactate + Quinone <=> Pyruvate + Hydroquinone (R11591, EC 1.1.5.12). Catalysed by D-lactate dehydrogenase (quinone): AV650_11730.
  (R)-Lactate <=> Pyruvate. (R)-Lactate + NAD+ <=> Pyruvate + NADH + H+ (R00704, EC 1.1.1.28). Catalysed by D-lactate dehydrogenase (quinone): AV650_11730; D-lactate dehydrogenase: AV650_17520.
  Oxaloacetate <=> Phosphoenolpyruvate. ATP + Oxaloacetate <=> ADP + Phosphoenolpyruvate + CO2 (R00341, EC 4.1.1.49). Catalysed by phosphoenolpyruvate carboxykinase (ATP): AV650_04685.
  Phosphoenolpyruvate => Pyruvate. Nucleoside triphosphate + Pyruvate <=> NDP + Phosphoenolpyruvate (R02320, EC 2.7.1.40). Catalysed by pyruvate kinase: AV650_18450, AV650_15940.
  (S)-Malate <=> Fumarate. (S)-Malate <=> Fumarate + H2O (R01082, EC 4.2.1.2). Catalysed by fumarate hydratase, class I: AV650_25665; fumarate hydratase, class II: fumC (AV650_16335).
  Fumarate => Succinate. Quinone + Succinate <=> Hydroquinone + Fumarate (R02164, EC 1.3.5.1). Catalysed by succinate dehydrogenase flavoprotein subunit: AV650_05545; succinate dehydrogenase iron-sulfur subunit: AV650_05540; succinate dehydrogenase subunit C: AV650_05535; succinate dehydrogenase subunit D: AV650_05530.
  (S)-Lactate => Pyruvate. (S)-Lactate + 2 Ferricytochrome c <=> Pyruvate + 2 Ferrocytochrome c + 2 H+ (R00196, EC 1.1.2.3). Catalysed by L-lactate dehydrogenase (cytochrome): lldD (AV650_26480).
  Acetaldehyde <=> Acetyl-CoA. Acetaldehyde + CoA + NAD+ <=> Acetyl-CoA + NADH + H+ (R00228, EC 1.2.1.10). Catalysed by acetaldehyde dehydrogenase (acetylating): AV650_06370; acetaldehyde dehydrogenase / alcohol dehydrogenase: AV650_18075; acetaldehyde dehydrogenase: AV650_10720.
  Acetaldehyde <=> Acetate. Acetaldehyde + NADP+ + H2O <=> Acetate + NADPH + H+ (R00711, EC 1.2.1.-). Catalysed by aldehyde dehydrogenase: AV650_02595.
  Ethanol <=> Acetaldehyde. Ethanol + NAD+ <=> Acetaldehyde + NADH + H+ (R00754, EC 1.1.1.1). Catalysed by S-(hydroxymethyl)glutathione dehydrogenase / alcohol dehydrogenase: AV650_12475; acetaldehyde dehydrogenase / alcohol dehydrogenase: AV650_18075; alcohol dehydrogenase: AV650_23710.
  (R)-S-Lactoylglutathione => (R)-Lactate. (R)-S-Lactoylglutathione + H2O <=> Glutathione + (R)-Lactate (R01736, EC 3.1.2.6). Catalysed by hydroxyacylglutathione hydrolase: AV650_08860, AV650_13375.
  (R)-Lactaldehyde <=> Methylglyoxal. (R)-Lactaldehyde + NAD+ <=> Methylglyoxal + NADH + H+ (R02527, EC 1.1.1.79). Catalysed by glyoxylate/hydroxypyruvate reductase: ghrA (AV650_18625).
  (R)-S-Lactoylglutathione <=> Methylglyoxal. (R)-S-Lactoylglutathione <=> Glutathione + Methylglyoxal (R02530, EC 4.4.1.5). Catalysed by lactoylglutathione lyase: AV650_09485, AV650_16015, AV650_08705.
  Ethanol => Acetaldehyde. Ethanol + Ubiquinone <=> Acetaldehyde + Ubiquinol (R09479, EC 1.1.5.5). Catalysed by alcohol dehydrogenase (quinone), cytochrome c subunit: AV650_15235.

Other genes on the map
  AV650_02805: D-glycerate dehydrogenase [K00090; EC 1.1.1.79, 1.1.1.81, 1.1.1.215]

Modules complete in this genome
  Phosphate acetyltransferase-acetate kinase pathway, acetyl-CoA => acetate (M00579)
  CAM (Crassulacean acid metabolism), dark (M00168)
  Pyruvate oxidation, pyruvate => acetyl-CoA (M00307)
